L-lysine degradation via saccharopine pathway in Aquila chrysaetos chrysaetos

Class: Amino-acid degradation. Proteins placed by automatic annotation (unreviewed entries).

Sub-pathway: glutaryl-CoA from L-lysine
Step 1 of 6: saccharopine dehydrogenase (NAD(+), L-glutamate-forming) (EC 1.5.1.9); saccharopine dehydrogenase (NADP(+), L-lysine-forming) (EC 1.5.1.8). Genes: AASS (A0A663F3N8)
  L-saccharopine + NAD(+) + H2O = (S)-2-amino-6-oxohexanoate + L-glutamate + NADH + H(+) [RHEA:24520]
  L-saccharopine + NADP(+) + H2O = L-lysine + 2-oxoglutarate + NADPH + H(+) [RHEA:19373]

Not placed at a step:
Other members. Genes: ENSACCG00020002299.1 (A0A663DU06)
